Tetrahydrofolate interconversion in Corynebacterium pseudopelargi

Class: One-carbon metabolism. Proteins placed by automatic annotation (unreviewed entries).

Member: glycine hydroxymethyltransferase (EC 2.1.2.1). Genes: glyA1 (CPPEL_07460, A0A3G6IV67)
  (6R)-5,10-methylene-5,6,7,8-tetrahydrofolate + glycine + H2O = (6S)-5,6,7,8-tetrahydrofolate + L-serine [RHEA:15481]
Member: methylenetetrahydrofolate reductase (NADH) (EC 1.5.1.54); methylenetetrahydrofolate reductase [NAD(P)H] (EC 1.5.1.20). Genes: metF (CPPEL_03935, A0A3G6ITA2)
  (6S)-5-methyl-5,6,7,8-tetrahydrofolate + NAD(+) = (6R)-5,10-methylene-5,6,7,8-tetrahydrofolate + NADH + H(+) [RHEA:19821]
Member: formate--tetrahydrofolate ligase (EC 6.3.4.3). Genes: fhs (CPPEL_05750, A0A3G6IU40)
  (6S)-5,6,7,8-tetrahydrofolate + formate + ATP = (6R)-10-formyltetrahydrofolate + ADP + phosphate [RHEA:20221]
Member: methylenetetrahydrofolate dehydrogenase (NADP(+)) (EC 1.5.1.5); methenyltetrahydrofolate cyclohydrolase (EC 3.5.4.9). Genes: folD (CPPEL_08940, A0A3G6IVS5)
  (6R)-5,10-methylene-5,6,7,8-tetrahydrofolate + NADP(+) = (6R)-5,10-methenyltetrahydrofolate + NADPH [RHEA:22812]
  (6R)-5,10-methenyltetrahydrofolate + H2O = (6R)-10-formyltetrahydrofolate + H(+) [RHEA:23700]
